Organism: Flavonifractor plautii 1_3_50AFAA. Proteins placed by automatic annotation (unreviewed entries).

Sub-pathway: L-homocysteine from S-adenosyl-L-homocysteine
Step 1 of 1: adenosylhomocysteinase (EC 3.13.2.1). Genes: HMPREF9460_02361 (A0A096B7H3)
  S-adenosyl-L-homocysteine + H2O = L-homocysteine + adenosine [RHEA:21708]

Pathway: L-homocysteine biosynthesis (amino-acid biosynthesis) in Flavonifractor plautii 1_3_50AFAA.
